Organism: Quercus suber
Source: CorkoakCyc enzyme list, placed on PMN pathways by enzyme name (computationally predicted pathway/genome database)

Steps:
1. L-glutamate + ATP => γ-L-glutamyl 5-phosphate + ADP (EC 2.7.2.11)
   enzyme: glutamate 5-kinase, encoded by LOC112024108, LOC112009570, LOC111983384, LOC112001264
2. γ-L-glutamyl 5-phosphate + NADPH + H+ => L-glutamate 5-semialdehyde + phosphate + NADP+ (EC 1.2.1.41)
   enzyme: glutamate-5-semialdehyde dehydrogenase, encoded by LOC112018705, LOC112024108, LOC112001264
3. an electron-transfer quinone + L-proline [in] => an electron-transfer quinol + H+ [in] + (S)-1-pyrroline-5-carboxylate [in] (EC 1.5.5.2; location: inner membrane (sensu Gram-negative Bacteria))
   enzyme: proline dehydrogenase, encoded by LOC112002769, LOC111995692, LOC112031419, LOC112032679, LOC111986528, LOC112015740
4. H+ + H2O + (S)-1-pyrroline-5-carboxylate <=> L-glutamate 5-semialdehyde (spontaneous)
5. L-glutamate + L-glutamate 5-semialdehyde => L-ornithine + 2-oxoglutarate (EC 2.6.1.13)
   enzyme: ornithine aminotransferase, encoded by LOC112002465, LOC112024466, LOC112011563
   follows step 2
6. H2O + L-arginine => urea + L-ornithine (EC 3.5.3.1)
   enzyme: arginase, encoded by LOC111988645
7. L-ornithine => L-Nδ-acetylornithine (EC 2.3.1)
   no enzyme is linked to this step in the database
   follows step 5

Genes (15): LOC112024108, LOC112009570, LOC111983384, LOC112001264, LOC112018705, LOC112002769, LOC111995692, LOC112031419, LOC112032679, LOC111986528, LOC112015740, LOC112002465, LOC112024466, LOC112011563, LOC111988645

The pathway described above is: L-Nδ-acetylornithine biosynthesis

Identifier: PWY-6922
Synonyms: L-N5-acetylornithine biosynthesis; Nδ-acetyl-L-ornithine biosynthesis; L-N-delta-acetylornithine biosynthesis; L-N-delta-acetylornithine biosynthesis; Nδ-acetyl-L-ornithine biosynthesis; L-N5-acetylornithine biosynthesis
Pathway class: L-Ornithine Biosynthesis
Evidence in the reference record: experimental
References: PMID 21917546

Summary (from the reference record of this pathway):
General Background Plants produce a number of non-standard amino acids that are not incorporated into proteins, including L-Nδ-acetylornithine [PMID 11354600, 12720365, 21917546]. Although some of these amino acids participate in primary metabolism, others may play a role in plant defense by directly causing harm to the attacking pathogen or herbivore or by making nitrogen less available to it (see refs in [PMID 21917546]). Elevated levels of L-Nδ-acetylornithine are produced in response to attack by several different insects, as well as the volatile phytohormone methyl jasmonate (MeJA) in Arabidopsis, and this compound can be detected in phloem exudates. L-Nδ-acetylornithine appears to act as a defense compound against phloem-feeding herbivores in Arabidopsis thaliana col where its effects may be both direct and indirect [PMID 21917546]. L-Nδ-acetylornithine has been detected in a number of different plants, including 25 ecotypes of Arabidopsis thaliana col. Within its larger taxonomic family, the Brassicaceae, this compound was also detected in Arabidopsis shokei, Arabidopsis suecica, Capsella rubella and Boechera stricta but it was not found in at least nine other related species that were tested including Brassica oleracea, Camelina sativa, and Thellungiella salsuginea [PMID 21917546]. However, L-Nδ-acetylornithine has been reported to exist in a number of other non-Brassicaceae plant species including Corydalis ochotensis, Asplenium nidus, Bistorta bistortoides and in the seeds of legumes such as Medicago truncatula, but its presence in other species, including several grasses, remains controversial [PMID 11809451, 21917546]. Outside of plants, L-Nδ-acetylornithine has been detected in mushrooms and in sea cucumber, but it is unclear how this non-standard amino acid is produced in these organisms. About This Pathway L-Nδ-acetylornithine can be produced from at least three different amino acids, namely, proline, arginine, and glutamate, based on radiotracer studies. It is likely that these are first transformed into the non-standard amino acid L-ornithine before they are acetylated by NATA1 [PMID 21917546]. Up-regulation of the flux through this pathway in Arabidopsis thaliana col appears to be regulated, at least in part, through changes in NATA1 transcript levels since stimuli such as MeJA and insect herbivory appear to cause increased levels of NATA1 expression followed by increased levels of L-Nδ-acetylornithine. There is evidence that L-Nδ-acetylornithine must also be broken down in Arabidopsis, but the catabolic pathway has not been uncovered to date [PMID 21917546].
